# Cornified envelope formation - Metabacillus elymi
KEGG pathway meku04382
Organism: Metabacillus elymi (Prokaryotes > Bacteria > Bacilli > Metabacillus)
Genes are placed on KEGG's reference pathway by orthology. The organism may not use every step.
Class: Organismal Systems > Development and regeneration

## Genes
HUW50_16930: glycoside hydrolase family 30 protein [K01201; EC 3.2.1.45]
hutH (HUW50_16680): histidine ammonia-lyase [K01745; EC 4.3.1.3]
